EMBL GEMs Sulfurospirillum arcachonense DSM 9755: Transport, Inner Membrane
Organism: Sulfurospirillum arcachonense DSM 9755
116 reactions and 47 genes.
The model file names no subsystems; reactions are grouped by the subsystem or pathway that their identifiers have in BiGG, VMH, KEGG or MetaCyc, so a group may be only a fragment of its pathway.

reaction | equation | compartment | EC | gene rule | PMID
2AGPE120tipp: 2-Acyl-sn-glycero-3-phosphoethanolamine (n-C12:0) transporter via facilitated diffusion (periplasm) | 2-Acyl-sn-glycero-3-phosphoethanolamine (n-C12:0) [periplasm] => 2-Acyl-sn-glycero-3-phosphoethanolamine (n-C12:0) [cytosol] | several | - | - | -
2AGPE140tipp: 2-Acyl-sn-glycero-3-phosphoethanolamine (n-C14:0) transporter via facilitated diffusion (periplasm) | 2-Acyl-sn-glycero-3-phosphoethanolamine (n-C14:0) [periplasm] => 2-Acyl-sn-glycero-3-phosphoethanolamine (n-C14:0) [cytosol] | several | - | - | -
2AGPE141tipp: 2-Acyl-sn-glycero-3-phosphoethanolamine (n-C14:1) transporter via facilitated diffusion (periplasm) | 2-Acyl-sn-glycero-3-phosphoethanolamine (n-C14:1) [periplasm] => 2-Acyl-sn-glycero-3-phosphoethanolamine (n-C14:1) [cytosol] | several | - | - | -
2AGPE160tipp: 2-Acyl-sn-glycero-3-phosphoethanolamine (n-C16:0) transporter via facilitated diffusion (periplasm) | 2-Acyl-sn-glycero-3-phosphoethanolamine (n-C16:0) [periplasm] => 2-Acyl-sn-glycero-3-phosphoethanolamine (n-C16:0) [cytosol] | several | - | - | -
2AGPE161tipp: 2-Acyl-sn-glycero-3-phosphoethanolamine (n-C16:1) transporter via facilitated diffusion (periplasm) | 2-Acyl-sn-glycero-3-phosphoethanolamine (n-C16:1) [periplasm] => 2-Acyl-sn-glycero-3-phosphoethanolamine (n-C16:1) [cytosol] | several | - | - | -
2AGPE180tipp: 2-Acyl-sn-glycero-3-phosphoethanolamine (n-C18:0) transporter via facilitated diffusion (periplasm) | 2-Acyl-sn-glycero-3-phosphoethanolamine (n-C18:0) [periplasm] => 2-Acyl-sn-glycero-3-phosphoethanolamine (n-C18:0) [cytosol] | several | - | - | -
2AGPE181tipp: 2-Acyl-sn-glycero-3-phosphoethanolamine (n-C18:1) transporter via facilitated diffusion (periplasm) | 2-Acyl-sn-glycero-3-phosphoethanolamine (n-C18:1) [periplasm] => 2-Acyl-sn-glycero-3-phosphoethanolamine (n-C18:1) [cytosol] | several | - | - | -
2AGPG120tipp: 2-Acyl-sn-glycero-3-phosphoglycerol (n-C12:0) transporter via facilitated diffusion (periplasm) | 2-Acyl-sn-glycero-3-phosphoglycerol (n-C12:0) [periplasm] => 2-Acyl-sn-glycero-3-phosphoglycerol (n-C12:0) [cytosol] | several | - | - | -
2AGPG140tipp: 2-Acyl-sn-glycero-3-phosphoglycerol (n-C14:0) transporter via facilitated diffusion (periplasm) | 2-Acyl-sn-glycero-3-phosphoglycerol (n-C14:0) [periplasm] => 2-Acyl-sn-glycero-3-phosphoglycerol (n-C14:0) [cytosol] | several | - | - | -
2AGPG141tipp: 2-Acyl-sn-glycero-3-phosphoglycerol (n-C14:1) transporter via facilitated diffusion (periplasm) | 2-Acyl-sn-glycero-3-phosphoglycerol (n-C14:1) [periplasm] => 2-Acyl-sn-glycero-3-phosphoglycerol (n-C14:1) [cytosol] | several | - | - | -
2AGPG160tipp: 2-Acyl-sn-glycero-3-phosphoglycerol (n-C16:0) transporter via facilitated diffusion (periplasm) | 2-Acyl-sn-glycero-3-phosphoglycerol (n-C16:0) [periplasm] => 2-Acyl-sn-glycero-3-phosphoglycerol (n-C16:0) [cytosol] | several | - | - | -
2AGPG161tipp: 2-Acyl-sn-glycero-3-phosphoglycerol (n-C16:1) transporter via facilitated diffusion (periplasm) | 2-Acyl-sn-glycero-3-phosphoglycerol (n-C16:1) [periplasm] => 2-Acyl-sn-glycero-3-phosphoglycerol (n-C16:1) [cytosol] | several | - | - | -
2AGPG180tipp: 2-Acyl-sn-glycero-3-phosphoglycerol (n-C18:0) transporter via facilitated diffusion (periplasm) | 2-Acyl-sn-glycero-3-phosphoglycerol (n-C18:0) [periplasm] => 2-Acyl-sn-glycero-3-phosphoglycerol (n-C18:0) [cytosol] | several | - | - | -
2AGPG181tipp: 2-Acyl-sn-glycero-3-phosphoglycerol (n-C18:1) transporter via facilitated diffusion (periplasm) | 2-Acyl-sn-glycero-3-phosphoglycerol (n-C18:1) [periplasm] => 2-Acyl-sn-glycero-3-phosphoglycerol (n-C18:1) [cytosol] | several | - | - | -
3MBt2pp: H+/Isovalerate symport (periplasm) | H+ [periplasm] + 3-Methylbutanoic acid [periplasm] => H+ [cytosol] + 3-Methylbutanoic acid [cytosol] | several | - | WP_024955410.1 | -
3MBt4pp: Na+/Isovalerate symport (periplasm) | Sodium [periplasm] + 3-Methylbutanoic acid [periplasm] => Sodium [cytosol] + 3-Methylbutanoic acid [cytosol] | several | - | WP_024955410.1 | -
4HBALDt2pp: 4-hydroxybenzoaldehyde transport in via proton symport  (periplasm) | H+ [periplasm] + 4-Hydroxybenzaldehyde [periplasm] => H+ [cytosol] + 4-Hydroxybenzaldehyde [cytosol] | several | - | - | -
4HOXPACt2pp: 4 hydroxyphenylacetate transport in via proton symport periplasm | H+ [periplasm] + 4-Hydroxyphenylacetate [periplasm] => H+ [cytosol] + 4-Hydroxyphenylacetate [cytosol] | several | - | WP_024953987.1 | -
ACt2rpp: Acetate reversible transport via proton symport (periplasm) | Acetate [periplasm] + H+ [periplasm] <=> Acetate [cytosol] + H+ [cytosol] | several | - | WP_024955410.1 | -
ACt4pp: Na+/Acetate symport (periplasm) | Acetate [periplasm] + Sodium [periplasm] <=> Acetate [cytosol] + Sodium [cytosol] | several | - | WP_024953630.1 or WP_024955410.1 | -
ADEt2rpp: Adenine transport via proton symport (reversible) (periplasm) | Adenine [periplasm] + H+ [periplasm] <=> Adenine [cytosol] + H+ [cytosol] | several | - | WP_024954422.1 | -
ALAALAabcpp: D-alanyl-D-alanine (DalaDala) transport via ABC system (periplasm) | ATP [cytosol] + H2O [cytosol] + D-Alanyl-D-alanine [periplasm] => ADP [cytosol] + D-Alanyl-D-alanine [cytosol] + H+ [cytosol] + Phosphate [cytosol] | several | - | (WP_024954138.1 and WP_024954255.1 and WP_024954501.1 and WP_024954503.1 and WP_037940316.1) or (WP_024954138.1 and WP_024954500.1 and WP_024954501.1 and WP_024954503.1 and WP_037940316.1) or (WP_024954500.1 and WP_024954501.1 and WP_024954503.1 and WP_024954505.1 and WP_037940316.1) | -
ARBt2rpp: L-arabinose transport via proton symport (periplasm) | L-Arabinose [periplasm] + H+ [periplasm] <=> L-Arabinose [cytosol] + H+ [cytosol] | several | - | WP_024955440.1 | -
ASO3t8pp: Arsenite efflux via ATP hydrolysis (periplasm) | Arsenite [cytosol] + ATP [cytosol] + H2O [cytosol] => ADP [cytosol] + H+ [cytosol] + Phosphate [cytosol] + Arsenite [periplasm] | several | 3.6.3.16 | WP_024954614.1 | -
ASO4rt2rpp: Arsenate reversible transport via symport (periplasm) | H+ [periplasm] + Arsenate [periplasm] <=> Arsenate [cytosol] + H+ [cytosol] | several | - | - | -
ASPabcpp: L-aspartate transport via ABC system (periplasm) | ATP [cytosol] + H2O [cytosol] + L-Aspartate [periplasm] => ADP [cytosol] + L-Aspartate [cytosol] + H+ [cytosol] + Phosphate [cytosol] | several | 3.6.3.21 | WP_024954605.1 and WP_024954606.1 and WP_024954607.1 and WP_024954608.1 | -
ASPt2_2pp: Aspartate transport via proton symport (2 H) (periplasm) | L-Aspartate [periplasm] + 2 H+ [periplasm] => L-Aspartate [cytosol] + 2 H+ [cytosol] | several | - | WP_084607285.1 | -
BTOHt2rpp: Butanol transport via proton symport (periplasm) | H+ [periplasm] + Butanol [periplasm] <=> H+ [cytosol] + Butanol [cytosol] | several | - | - | -
BUTt2rpp: Butyrate transport via proton symport, reversible (periplasm) | Butyrate (n-C4:0) [periplasm] + H+ [periplasm] <=> Butyrate (n-C4:0) [cytosol] + H+ [cytosol] | several | - | WP_024955410.1 | -
BUTt4pp: Butyrate transport via sodium symport (periplasm) | Butyrate (n-C4:0) [periplasm] + Sodium [periplasm] => Butyrate (n-C4:0) [cytosol] + Sodium [cytosol] | several | - | WP_024955410.1 | -
BZALt2pp: Benzaldehyde transport in via proton symport (periplasm) | H+ [periplasm] + Benzaldehyde [periplasm] => H+ [cytosol] + Benzaldehyde [cytosol] | several | - | - | -
CGLYabcpp: L-Cysteinylglycine (Cys-Gly) transport via ABC system (periplasm) | ATP [cytosol] + H2O [cytosol] + Cys-Gly [periplasm] => ADP [cytosol] + Cys-Gly [cytosol] + H+ [cytosol] + Phosphate [cytosol] | several | - | (WP_024954138.1 and WP_024954255.1 and WP_024954501.1 and WP_024954503.1 and WP_037940316.1) or (WP_024954138.1 and WP_024954500.1 and WP_024954501.1 and WP_024954503.1 and WP_037940316.1) or (WP_024954500.1 and WP_024954501.1 and WP_024954503.1 and WP_024954505.1 and WP_037940316.1) | -
CO2tpp: CO2 transporter via diffusion (periplasm) | CO2 [periplasm] <=> CO2 [cytosol] | several | - | none (spontaneous) | -
CRNabcpp: L-carnitine transport via ABC system (periplasm) | ATP [cytosol] + H2O [cytosol] + L-Carnitine [periplasm] => ADP [cytosol] + L-Carnitine [cytosol] + H+ [cytosol] + Phosphate [cytosol] | several | - | WP_024954204.1 and WP_024954205.1 and WP_037940187.1 | -
CRNt2rpp: L-carnitine outward transport (H+ antiport) | L-Carnitine [periplasm] + H+ [periplasm] <=> L-Carnitine [cytosol] + H+ [cytosol] | several | - | - | -
CRNDabcpp: D-carnitine transport via ABC system (periplasm) | ATP [cytosol] + H2O [cytosol] + D-Carnitine [periplasm] => ADP [cytosol] + D-Carnitine [cytosol] + H+ [cytosol] + Phosphate [cytosol] | several | - | WP_024954204.1 and WP_024954205.1 and WP_037940187.1 | -
CRNDt2rpp: D-carnitine outward transport (H+ antiport) | D-Carnitine [periplasm] + H+ [periplasm] <=> D-Carnitine [cytosol] + H+ [cytosol] | several | - | - | -
CTBTabcpp: Crotonobetaine transport via ABC system (periplasm) | ATP [cytosol] + H2O [cytosol] + Crotonobetaine [periplasm] => ADP [cytosol] + Crotonobetaine [cytosol] + H+ [cytosol] + Phosphate [cytosol] | several | - | WP_024954204.1 and WP_024954205.1 and WP_037940187.1 | -
CTBTt2rpp: Cronobetaine outward transport (H+ antiport) | Crotonobetaine [periplasm] + H+ [periplasm] <=> Crotonobetaine [cytosol] + H+ [cytosol] | several | - | - | -
CUabcpp: Copper transport via ABC system (periplasm) | ATP [cytosol] + H2O [cytosol] + Cu2+ [periplasm] => ADP [cytosol] + Cu2+ [cytosol] + H+ [cytosol] + Phosphate [cytosol] | several | 3.6.3.4 | - | -
CYStpp: L-cysteine export via facilitated transport | L-Cysteine [cytosol] => L-Cysteine [periplasm] | several | - | WP_024953976.1 or WP_024955063.1 or WP_024955868.1 | -
ETOHtrpp: Ethanol reversible transport via diffusion (periplasm) | Ethanol [periplasm] <=> Ethanol [cytosol] | several | - | none (spontaneous) | -
FACOAL40It2pp: Fatty-acid--CoA ligase (isobutanoate transport via vectoral Co-A coupling) | ATP [cytosol] + CoA [cytosol] + H+ [periplasm] + Isobutyrate [periplasm] => AMP [cytosol] + H+ [cytosol] + Diphosphate [cytosol] + Isobutyryl-CoA [cytosol] | several | - | WP_024955657.1 | -
FACOAL40t2pp: Fatty-acid--CoA ligase (butanoate transport via vectoral Co-A coupling) | ATP [cytosol] + CoA [cytosol] + Butyrate (n-C4:0) [periplasm] + H+ [periplasm] => AMP [cytosol] + Butanoyl-CoA [cytosol] + H+ [cytosol] + Diphosphate [cytosol] | several | - | WP_024955657.1 | -
FACOAL50It2pp: Fatty-acid--CoA ligase (isovalerate transport via vectoral Co-A coupling) | ATP [cytosol] + CoA [cytosol] + H+ [periplasm] + 3-Methylbutanoic acid [periplasm] => AMP [cytosol] + H+ [cytosol] + Diphosphate [cytosol] + Isovaleryl-CoA [cytosol] | several | - | WP_024955657.1 | -
FEENTERtpp: Enterochelin transport (secretion) | Enterochelin [cytosol] + H+ [periplasm] => H+ [cytosol] + Enterochelin [periplasm] | several | - | WP_024953491.1 | -
FUMt2_2pp: Fumarate transport via proton symport (2 H) (periplasm) | Fumarate [periplasm] + 2 H+ [periplasm] => Fumarate [cytosol] + 2 H+ [cytosol] | several | - | WP_084607285.1 | -
G3PEabcpp: Sn-glycerol-3-phosphoethanolamine transport via ABC system (periplasm) | ATP [cytosol] + H2O [cytosol] + Sn-Glycero-3-phosphoethanolamine [periplasm] => ADP [cytosol] + Sn-Glycero-3-phosphoethanolamine [cytosol] + H+ [cytosol] + Phosphate [cytosol] | several | - | - | -
G3PGabcpp: Sn-glycerol-3-phosphoglycerol transport via ABC system (periplasm) | ATP [cytosol] + H2O [cytosol] + Glycerophosphoglycerol [periplasm] => ADP [cytosol] + Glycerophosphoglycerol [cytosol] + H+ [cytosol] + Phosphate [cytosol] | several | - | - | -
GLCNt2rpp: D-gluconate transport via proton symport, reversible (periplasm) | D-Gluconate [periplasm] + H+ [periplasm] <=> D-Gluconate [cytosol] + H+ [cytosol] | several | - | WP_024955447.1 | -
GLCURt2rpp: D-glucuronate transport via proton symport, reversible (periplasm) | D-Glucuronate [periplasm] + H+ [periplasm] <=> D-Glucuronate [cytosol] + H+ [cytosol] | several | - | - | -
GLUabcpp: L-glutamate transport via ABC system (periplasm) | ATP [cytosol] + H2O [cytosol] + L-Glutamate [periplasm] => ADP [cytosol] + L-Glutamate [cytosol] + H+ [cytosol] + Phosphate [cytosol] | several | 3.6.3.21 | WP_024954605.1 and WP_024954606.1 and WP_024954607.1 and WP_024954608.1 | -
GLYC3Pt6pp: Glycerol-3-phosphate : phosphate antiporter (periplasm) | Phosphate [cytosol] + Glycerol 3-phosphate [periplasm] => Glycerol 3-phosphate [cytosol] + Phosphate [periplasm] | several | - | - | -
GLYCLTt2rpp: Glycolate transport via proton symport, reversible (periplasm) | Glycolate [periplasm] + H+ [periplasm] <=> Glycolate [cytosol] + H+ [cytosol] | several | - | - | -
GLYCLTt4pp: Glycolate transport via sodium symport (periplasm) | Glycolate [periplasm] + Sodium [periplasm] => Glycolate [cytosol] + Sodium [cytosol] | several | - | WP_024953630.1 | -
GLYCtpp: Glycerol transport via channel (periplasm) | Glycerol [cytosol] <=> Glycerol [periplasm] | several | - | none (spontaneous) | -
GTHRDabcpp: Reduced glutathione via ABC system (periplasm) | ATP [cytosol] + H2O [cytosol] + Reduced glutathione [periplasm] => ADP [cytosol] + Reduced glutathione [cytosol] + H+ [cytosol] + Phosphate [cytosol] | several | - | (WP_024953758.1 and WP_024953809.1 and WP_024954499.1 and WP_024954500.1) or (WP_024953758.1 and WP_024953809.1 and WP_024954500.1 and WP_024954505.1) or (WP_024953809.1 and WP_024954499.1 and WP_024954500.1 and WP_037940049.1) or (WP_024953809.1 and WP_024954500.1 and WP_024954505.1 and WP_037940049.1) | -
H2Otpp: H2O transport via diffusion (periplasm) | H2O [periplasm] <=> H2O [cytosol] | several | - | none (spontaneous) | -
H2tpp: Hydrogen transport diffusion (periplasm) | H2 [periplasm] <=> H2 [cytosol] | several | - | none (spontaneous) | -
HISabcpp: L-histidine transport via ABC system (periplasm) | ATP [cytosol] + H2O [cytosol] + L-Histidine [periplasm] => ADP [cytosol] + H+ [cytosol] + L-Histidine [cytosol] + Phosphate [cytosol] | several | 3.6.3.21 | WP_024954605.1 and WP_024954606.1 and WP_024954607.1 and WP_024954608.1 | -
ILEabcpp: L-isoleucine transport via ABC system (periplasm) | ATP [cytosol] + H2O [cytosol] + L-Isoleucine [periplasm] => ADP [cytosol] + H+ [cytosol] + L-Isoleucine [cytosol] + Phosphate [cytosol] | several | - | WP_024954605.1 and WP_024954606.1 and WP_024954607.1 and WP_024954608.1 | -
K2L4Aabcpp: KDO(2)-lipid IV A transport via ABC system (periplasm) | ATP [cytosol] + H2O [cytosol] + KDO(2)-lipid IV(A) [cytosol] => ADP [cytosol] + H+ [cytosol] + Phosphate [cytosol] + KDO(2)-lipid IV(A) [periplasm] | several | - | WP_024954648.1 or WP_024955182.1 | -
LEUabcpp: L-leucine transport via ABC system (periplasm) | ATP [cytosol] + H2O [cytosol] + L-Leucine [periplasm] => ADP [cytosol] + H+ [cytosol] + L-Leucine [cytosol] + Phosphate [cytosol] | several | - | WP_024954605.1 and WP_024954606.1 and WP_024954607.1 and WP_024954608.1 | -
LYSt3pp: L-lysine transport out via proton antiport (cytoplasm to periplasm) | L-Lysine [cytosol] + H+ [periplasm] => H+ [cytosol] + L-Lysine [periplasm] | several | - | WP_024955401.1 or WP_084607312.1 | -
MALt2_2pp: Malate transport via proton symport (2 H) (periplasm) | 2 H+ [periplasm] + L-Malate [periplasm] => 2 H+ [cytosol] + L-Malate [cytosol] | several | - | WP_084607285.1 | -
MEOHtrpp: Methanol reversible transport via diffusion (periplasm) | Methanol [periplasm] <=> Methanol [cytosol] | several | - | none (spontaneous) | -
METabcpp: L-methionine transport via ABC system (periplasm) | ATP [cytosol] + H2O [cytosol] + L-Methionine [periplasm] => ADP [cytosol] + H+ [cytosol] + L-Methionine [cytosol] + Phosphate [cytosol] | several | - | (WP_024953827.1 and WP_024955917.1) or (WP_024953827.1 and WP_024955916.1 and WP_024955917.1) or (WP_024955916.1 and WP_024955917.1 and WP_024955918.1) or (WP_024954605.1 and WP_024954606.1 and WP_024954607.1 and WP_024954608.1) | -
NO3t2pp: Nitrate transport in via proton symport (periplasm) | H+ [periplasm] + Nitrate [periplasm] => H+ [cytosol] + Nitrate [cytosol] | several | - | - | -
PA120abcpp: Phosphatidate transport via ABC system (n-C12:0, periplasm) | ATP [cytosol] + H2O [cytosol] + 1,2-didodecanoyl-sn-glycerol 3-phosphate [cytosol] => ADP [cytosol] + H+ [cytosol] + Phosphate [cytosol] + 1,2-didodecanoyl-sn-glycerol 3-phosphate [periplasm] | several | - | WP_024954648.1 or WP_024955182.1 | -
PA140abcpp: Phosphatidate transport via ABC system (n-C14:0, periplasm) | ATP [cytosol] + H2O [cytosol] + 1,2-ditetradecanoyl-sn-glycerol 3-phosphate [cytosol] => ADP [cytosol] + H+ [cytosol] + Phosphate [cytosol] + 1,2-ditetradecanoyl-sn-glycerol 3-phosphate [periplasm] | several | - | WP_024954648.1 or WP_024955182.1 | -
PA141abcpp: Phosphatidate transport via ABC system (n-C14:1, periplasm) | ATP [cytosol] + H2O [cytosol] + 1,2-ditetradec-7-enoyl-sn-glycerol 3-phosphate [cytosol] => ADP [cytosol] + H+ [cytosol] + Phosphate [cytosol] + 1,2-ditetradec-7-enoyl-sn-glycerol 3-phosphate [periplasm] | several | - | WP_024954648.1 or WP_024955182.1 | -
PA160abcpp: Phosphatidate transport via ABC system (n-C16:0, periplasm) | ATP [cytosol] + H2O [cytosol] + 1,2-dihexadecanoyl-sn-glycerol 3-phosphate [cytosol] => ADP [cytosol] + H+ [cytosol] + Phosphate [cytosol] + 1,2-dihexadecanoyl-sn-glycerol 3-phosphate [periplasm] | several | - | WP_024954648.1 or WP_024955182.1 | -
PA161abcpp: Phosphatidate transport via ABC system (n-C16:1, periplasm) | ATP [cytosol] + H2O [cytosol] + 1,2-dihexadec-9-enoyl-sn-glycerol 3-phosphate [cytosol] => ADP [cytosol] + H+ [cytosol] + Phosphate [cytosol] + 1,2-dihexadec-9-enoyl-sn-glycerol 3-phosphate [periplasm] | several | - | WP_024954648.1 or WP_024955182.1 | -
PA180abcpp: Phosphatidate transport via ABC system (n-C18:0, periplasm) | ATP [cytosol] + H2O [cytosol] + 1,2-dioctadecanoyl-sn-glycerol 3-phosphate [cytosol] => ADP [cytosol] + H+ [cytosol] + Phosphate [cytosol] + 1,2-dioctadecanoyl-sn-glycerol 3-phosphate [periplasm] | several | - | WP_024954648.1 or WP_024955182.1 | -
PA181abcpp: Phosphatidate transport via ABC system (n-C18:1, periplasm) | ATP [cytosol] + H2O [cytosol] + 1,2-dioctadec-11-enoyl-sn-glycerol 3-phosphate [cytosol] => ADP [cytosol] + H+ [cytosol] + Phosphate [cytosol] + 1,2-dioctadec-11-enoyl-sn-glycerol 3-phosphate [periplasm] | several | - | WP_024954648.1 or WP_024955182.1 | -
PE120abcpp: Phosphatidylethanolamine transport via ABC system (n-C12:0, periplasm) | ATP [cytosol] + H2O [cytosol] + Phosphatidylethanolamine (didodecanoyl, n-C12:0) [cytosol] => ADP [cytosol] + H+ [cytosol] + Phosphate [cytosol] + Phosphatidylethanolamine (didodecanoyl, n-C12:0) [periplasm] | several | - | WP_024954648.1 or WP_024954691.1 or WP_024955182.1 | -
PE140abcpp: Phosphatidylethanolamine transport via ABC system (n-C14:0, periplasm) | ATP [cytosol] + H2O [cytosol] + Phosphatidylethanolamine (ditetradecanoyl, n-C14:0) [cytosol] => ADP [cytosol] + H+ [cytosol] + Phosphate [cytosol] + Phosphatidylethanolamine (ditetradecanoyl, n-C14:0) [periplasm] | several | - | WP_024954648.1 or WP_024955182.1 | -
PE141abcpp: Phosphatidylethanolamine transport via ABC system (n-C14:1, periplasm) | ATP [cytosol] + H2O [cytosol] + Phosphatidylethanolamine (ditetradec-7-enoyl, n-C14:1) [cytosol] => ADP [cytosol] + H+ [cytosol] + Phosphate [cytosol] + Phosphatidylethanolamine (ditetradec-7-enoyl, n-C14:1) [periplasm] | several | - | WP_024954648.1 or WP_024955182.1 | -
PE160abcpp: Phosphatidylethanolamine transport via ABC system (n-C16:0, periplasm) | ATP [cytosol] + H2O [cytosol] + Phosphatidylethanolamine (dihexadecanoyl, n-C16:0) [cytosol] => ADP [cytosol] + H+ [cytosol] + Phosphate [cytosol] + Phosphatidylethanolamine (dihexadecanoyl, n-C16:0) [periplasm] | several | - | WP_024954648.1 or WP_024954691.1 or WP_024955182.1 | -
PE161abcpp: Phosphatidylethanolamine transport via ABC system (n-C16:1, periplasm) | ATP [cytosol] + H2O [cytosol] + Phosphatidylethanolamine (dihexadec-9enoyl, n-C16:1) [cytosol] => ADP [cytosol] + H+ [cytosol] + Phosphate [cytosol] + Phosphatidylethanolamine (dihexadec-9enoyl, n-C16:1) [periplasm] | several | - | WP_024954648.1 or WP_024954691.1 or WP_024955182.1 | -
PE180abcpp: Phosphatidylethanolamine transport via ABC system (n-C18:0, periplasm) | ATP [cytosol] + H2O [cytosol] + Phosphatidylethanolamine (dioctadecanoyl, n-C18:0) [cytosol] => ADP [cytosol] + H+ [cytosol] + Phosphate [cytosol] + Phosphatidylethanolamine (dioctadecanoyl, n-C18:0) [periplasm] | several | - | WP_024954648.1 or WP_024954691.1 or WP_024955182.1 | -
PE181abcpp: Phosphatidylethanolamine transport via ABC system (n-C18:1, periplasm) | ATP [cytosol] + H2O [cytosol] + Phosphatidylethanolamine (dioctadec-11-enoyl, n-C18:1) [cytosol] => ADP [cytosol] + H+ [cytosol] + Phosphate [cytosol] + Phosphatidylethanolamine (dioctadec-11-enoyl, n-C18:1) [periplasm] | several | - | WP_024954648.1 or WP_024954691.1 or WP_024955182.1 | -
PG120abcpp: Phosphatidylglycerol transport via ABC system (n-C12:0, periplasm) | ATP [cytosol] + H2O [cytosol] + Phosphatidylglycerol (didodecanoyl, n-C12:0) [cytosol] => ADP [cytosol] + H+ [cytosol] + Phosphate [cytosol] + Phosphatidylglycerol (didodecanoyl, n-C12:0) [periplasm] | several | - | WP_024954648.1 or WP_024955182.1 | -
PG140abcpp: Phosphatidylglycerol transport via ABC system (n-C14:0, periplasm) | ATP [cytosol] + H2O [cytosol] + Phosphatidylglycerol (ditetradecanoyl, n-C14:0) [cytosol] => ADP [cytosol] + H+ [cytosol] + Phosphate [cytosol] + Phosphatidylglycerol (ditetradecanoyl, n-C14:0) [periplasm] | several | - | WP_024954648.1 or WP_024955182.1 | -
PG141abcpp: Phosphatidylglycerol transport via ABC system (n-C14:1, periplasm) | ATP [cytosol] + H2O [cytosol] + Phosphatidylglycerol (ditetradec-7-enoyl, n-C14:1) [cytosol] => ADP [cytosol] + H+ [cytosol] + Phosphate [cytosol] + Phosphatidylglycerol (ditetradec-7-enoyl, n-C14:1) [periplasm] | several | - | WP_024954648.1 or WP_024955182.1 | -
PG160abcpp: Phosphatidylglycerol transport via ABC system (n-C16:0, periplasm) | ATP [cytosol] + H2O [cytosol] + Phosphatidylglycerol (dihexadecanoyl, n-C16:0) [cytosol] => ADP [cytosol] + H+ [cytosol] + Phosphate [cytosol] + Phosphatidylglycerol (dihexadecanoyl, n-C16:0) [periplasm] | several | - | WP_024954648.1 or WP_024955182.1 | -
PG161abcpp: Phosphatidylglycerol transport via ABC system (n-C16:1, periplasm) | ATP [cytosol] + H2O [cytosol] + Phosphatidylglycerol (dihexadec-9-enoyl, n-C16:1) [cytosol] => ADP [cytosol] + H+ [cytosol] + Phosphate [cytosol] + Phosphatidylglycerol (dihexadec-9-enoyl, n-C16:1) [periplasm] | several | - | WP_024954648.1 or WP_024955182.1 | -
PG180abcpp: Phosphatidylglycerol transport via ABC system (n-C18:0, periplasm) | ATP [cytosol] + H2O [cytosol] + Phosphatidylglycerol (dioctadecanoyl, n-C18:0) [cytosol] => ADP [cytosol] + H+ [cytosol] + Phosphate [cytosol] + Phosphatidylglycerol (dioctadecanoyl, n-C18:0) [periplasm] | several | - | WP_024954648.1 or WP_024955182.1 | -
PG181abcpp: Phosphatidylglycerol transport via ABC system (n-C18:1, periplasm) | ATP [cytosol] + H2O [cytosol] + Phosphatidylglycerol (dioctadec-11-enoyl, n-C18:1) [cytosol] => ADP [cytosol] + H+ [cytosol] + Phosphate [cytosol] + Phosphatidylglycerol (dioctadec-11-enoyl, n-C18:1) [periplasm] | several | - | WP_024954648.1 or WP_024955182.1 | -
PGP120abcpp: Phosphatidylglycerophosphate transport via ABC system (n-C12:0, periplasm) | ATP [cytosol] + H2O [cytosol] + Phosphatidylglycerophosphate (didodecanoyl, n-C12:0) [cytosol] => ADP [cytosol] + H+ [cytosol] + Phosphate [cytosol] + Phosphatidylglycerophosphate (didodecanoyl, n-C12:0) [periplasm] | several | - | WP_024954648.1 or WP_024954691.1 or WP_024955182.1 | -
PGP140abcpp: Phosphatidylglycerophosphate transport via ABC system (n-C14:0, periplasm) | ATP [cytosol] + H2O [cytosol] + Phosphatidylglycerophosphate (ditetradecanoyl, n-C14:0) [cytosol] => ADP [cytosol] + H+ [cytosol] + Phosphate [cytosol] + Phosphatidylglycerophosphate (ditetradecanoyl, n-C14:0) [periplasm] | several | - | WP_024954648.1 or WP_024955182.1 | -
PGP141abcpp: Phosphatidylglycerophosphate transport via ABC system (n-C14:1, periplasm) | ATP [cytosol] + H2O [cytosol] + Phosphatidylglycerophosphate (ditetradec-7-enoyl, n-C14:1) [cytosol] => ADP [cytosol] + H+ [cytosol] + Phosphate [cytosol] + Phosphatidylglycerophosphate (ditetradec-7-enoyl, n-C14:1) [periplasm] | several | - | WP_024954648.1 or WP_024955182.1 | -
PGP160abcpp: Phosphatidylglycerophosphate transport via ABC system (n-C16:0, periplasm) | ATP [cytosol] + H2O [cytosol] + Phosphatidylglycerophosphate (dihexadecanoyl, n-C16:0) [cytosol] => ADP [cytosol] + H+ [cytosol] + Phosphate [cytosol] + Phosphatidylglycerophosphate (dihexadecanoyl, n-C16:0) [periplasm] | several | - | WP_024954648.1 or WP_024954691.1 or WP_024955182.1 | -
PGP161abcpp: Phosphatidylglycerophosphate transport via ABC system (n-C16:1, periplasm) | ATP [cytosol] + H2O [cytosol] + Phosphatidylglycerophosphate (dihexadec-9-enoyl, n-C16:1) [cytosol] => ADP [cytosol] + H+ [cytosol] + Phosphate [cytosol] + Phosphatidylglycerophosphate (dihexadec-9-enoyl, n-C16:1) [periplasm] | several | - | WP_024954648.1 or WP_024954691.1 or WP_024955182.1 | -
PGP180abcpp: Phosphatidylglycerophosphate transport via ABC system (n-C18:0, periplasm) | ATP [cytosol] + H2O [cytosol] + Phosphatidylglycerophosphate (dioctadecanoyl, n-C18:0) [cytosol] => ADP [cytosol] + H+ [cytosol] + Phosphate [cytosol] + Phosphatidylglycerophosphate (dioctadecanoyl, n-C18:0) [periplasm] | several | - | WP_024954648.1 or WP_024954691.1 or WP_024955182.1 | -
PGP181abcpp: Phosphatidylglycerophosphate transport via ABC system (n-C18:1, periplasm) | ATP [cytosol] + H2O [cytosol] + Phosphatidylglycerophosphate (dioctadec-11-enoyl, n-C18:1) [cytosol] => ADP [cytosol] + H+ [cytosol] + Phosphate [cytosol] + Phosphatidylglycerophosphate (dioctadec-11-enoyl, n-C18:1) [periplasm] | several | - | WP_024954648.1 or WP_024954691.1 or WP_024955182.1 | -
PPAt2pp: H+/Propionate symporter (periplasm) | H+ [periplasm] + Propionate (n-C3:0) [periplasm] => H+ [cytosol] + Propionate (n-C3:0) [cytosol] | several | - | WP_024955410.1 | -
PPAt4pp: Na+/Propionate symporter (periplasm) | Sodium [periplasm] + Propionate (n-C3:0) [periplasm] => Sodium [cytosol] + Propionate (n-C3:0) [cytosol] | several | - | WP_024955410.1 | -
PPOHt2pp: Propanol transport in via proton symport (periplasm) | H+ [periplasm] + 1-Propanol [periplasm] => H+ [cytosol] + 1-Propanol [cytosol] | several | - | - | -
PROabcpp: L-proline transport via ABC system (periplasm) | ATP [cytosol] + H2O [cytosol] + L-Proline [periplasm] => ADP [cytosol] + H+ [cytosol] + Phosphate [cytosol] + L-Proline [cytosol] | several | - | (WP_024954204.1 and WP_024954205.1 and WP_037940187.1) or (WP_024954605.1 and WP_024954606.1 and WP_024954607.1 and WP_024954608.1) | -
PROGLYabcpp: L-Prolinylglycine (Pro-Gly) transport via ABC system (periplasm) | ATP [cytosol] + H2O [cytosol] + L-Prolinylglycine [periplasm] => ADP [cytosol] + H+ [cytosol] + Phosphate [cytosol] + L-Prolinylglycine [cytosol] | several | - | (WP_024954138.1 and WP_024954255.1 and WP_024954501.1 and WP_024954503.1 and WP_037940316.1) or (WP_024954138.1 and WP_024954500.1 and WP_024954501.1 and WP_024954503.1 and WP_037940316.1) or (WP_024954500.1 and WP_024954501.1 and WP_024954503.1 and WP_024954505.1 and WP_037940316.1) | -
PTRCabcpp: Putrescine transport via ABC system (periplasm) | ATP [cytosol] + H2O [cytosol] + Putrescine [periplasm] => ADP [cytosol] + H+ [cytosol] + Phosphate [cytosol] + Putrescine [cytosol] | several | 3.6.3.31 | WP_024953465.1 | -
PYRt2rpp: Pyruvate reversible transport via proton symport (periplasm) | H+ [periplasm] + Pyruvate [periplasm] <=> H+ [cytosol] + Pyruvate [cytosol] | several | - | WP_024955410.1 | -
PYRt4pp: Pyruvate transport via sodium symport | Sodium [periplasm] + Pyruvate [periplasm] => Sodium [cytosol] + Pyruvate [cytosol] | several | - | WP_024955410.1 | -
SERt4pp: L-serine via sodium symport (periplasm) | Sodium [periplasm] + L-Serine [periplasm] => Sodium [cytosol] + L-Serine [cytosol] | several | - | WP_024954105.1 | -
VALabcpp: L-valine transport via ABC system (periplasm) | ATP [cytosol] + H2O [cytosol] + L-Valine [periplasm] => ADP [cytosol] + H+ [cytosol] + Phosphate [cytosol] + L-Valine [cytosol] | several | - | WP_024954605.1 and WP_024954606.1 and WP_024954607.1 and WP_024954608.1 | -
ARGabcpp: L-arginine transport via ABC system (periplasm) | ATP [cytosol] + H2O [cytosol] + L-Arginine [periplasm] => ADP [cytosol] + L-Arginine [cytosol] + H+ [cytosol] + Phosphate [cytosol] | several | 3.6.3.21 | WP_024954605.1 and WP_024954606.1 and WP_024954607.1 and WP_024954608.1 | -
ARGt3pp: L-arginine transport out via proton antiport (cytoplasm to periplasm) | L-Arginine [cytosol] + H+ [periplasm] => H+ [cytosol] + L-Arginine [periplasm] | several | - | WP_084607312.1 | -
DARBt2rpp: D-arabinose transport via proton symport (periplasm) | H+ [periplasm] + D Arabinose [periplasm] => H+ [cytosol] + D Arabinose [cytosol] | several | - | WP_024955440.1 | -
DARBt3ipp: D-arabinose transport via proton antiport (periplasm) | H+ [periplasm] + D Arabinose [cytosol] => H+ [cytosol] + D Arabinose [periplasm] | several | - | - | -
INDOLEt2pp: Indole transport via proton symport, irreversible (periplasm) | H+ [cytosol] + Indole [cytosol] => H+ [periplasm] + Indole [periplasm] | several | - | WP_024954817.1 or (WP_024954816.1 and WP_024954817.1) or (WP_024954692.1 and WP_024954816.1 and WP_024954817.1) | -
INDOLEt2rpp: Indole transport via proton symport, reversible (periplasm) | H+ [periplasm] + Indole [periplasm] <=> H+ [cytosol] + Indole [cytosol] | several | - | - | -
SUCCt2_2pp: Succinate transport via proton symport (2 H) (periplasm) | 2 H+ [periplasm] + Succinate [periplasm] => 2 H+ [cytosol] + Succinate [cytosol] | several | - | WP_084607285.1 | -
TARTRt7pp: Tartrate/succinate antiporter (periplasm) | Succinate [cytosol] + L-tartrate [periplasm] <=> L-tartrate [cytosol] + Succinate [periplasm] | several | - | WP_024955828.1 | -
THRt2pp: L-threonine efflux transport via proton antiport (periplasm) | L-Threonine [cytosol] + H+ [periplasm] => H+ [cytosol] + L-Threonine [periplasm] | several | - | WP_024953822.1 | -
THRt4pp: L-threonine  via sodium symport (periplasm) | Sodium [periplasm] + L-Threonine [periplasm] => Sodium [cytosol] + L-Threonine [cytosol] | several | - | WP_024954105.1 | -

Genes: WP_024955410.1, WP_024953987.1, WP_024953630.1, WP_024954422.1, WP_024954138.1, WP_024954255.1, WP_024954501.1, WP_024954503.1, WP_037940316.1, WP_024954500.1, WP_024954505.1, WP_024955440.1, WP_024954605.1, WP_024954606.1, WP_024954607.1, WP_024954608.1, WP_084607312.1, WP_024954614.1, WP_084607285.1, WP_024954204.1, WP_024954205.1, WP_037940187.1, WP_024953976.1, WP_024955063.1, WP_024955868.1, WP_024955657.1, WP_024953491.1, WP_024955447.1, WP_024953758.1, WP_024953809.1, WP_024954499.1, WP_037940049.1, WP_024954817.1, WP_024954816.1, WP_024954692.1, WP_024954648.1, WP_024955182.1, WP_024955401.1, WP_024953827.1, WP_024955917.1, WP_024955916.1, WP_024955918.1, WP_024954691.1, WP_024953465.1, WP_024954105.1, WP_024955828.1, WP_024953822.1